# Protein biosynthesis > organelle machinery > mitochondrial ribosome > large ribosomal subunit proteome > component mtRPL6

Organism: Cucumis sativus L.
Source: MapMan bin assignment (PLAZA 5.0)

Genes assigned to this bin (1):
- CsaV3_6G046250

Identifier: 17.7.1.1.7
Parent bin: Protein biosynthesis > organelle machinery > mitochondrial ribosome > large ribosomal subunit proteome
